# Aminobenzoate degradation - Spirosoma taeanense
KEGG pathway stae00627
Organism: Spirosoma taeanense (Prokaryotes > Bacteria > Bacteroidota > Spirosoma)
The steps and any description are KEGG's general ones. This genome's genes are matched to them by orthology.
Only part of this genome's gene assignments is listed here.
Class: Metabolism > Xenobiotics biodegradation and metabolism

## Reactions
  Benzoyl phosphate => Benzoate. Benzoyl phosphate + H2O <=> Benzoate + Orthophosphate (R01421, EC 3.6.1.7). Catalysed by acylphosphatase: HNV11_21080.
  Benzonitrile => Benzoate. Benzonitrile + 2 H2O <=> Benzoate + Ammonia (R05591, EC 3.5.5.1). Catalysed by nitrilase: HNV11_12045.
  Benzamide => Benzoate. Benzamide + H2O <=> Benzoate + Ammonia (R05590, EC 3.5.1.4). Catalysed by amidase: HNV11_02160, HNV11_04340, HNV11_10460, HNV11_17515.
